L-isoleucine biosynthesis in Flavobacterium degerlachei

Class: Amino-acid biosynthesis. Proteins placed by automatic annotation (unreviewed entries).

Sub-pathway: L-isoleucine from 2-oxobutanoate
Step 1 of 4: acetolactate synthase (EC 2.2.1.6). Genes: SAMN05444338_11629 (A0A1H3EWU9), SAMN05444338_11630 (A0A1H3EZE7)
  2 pyruvate + H(+) = (2S)-2-acetolactate + CO2 [RHEA:25249]
Step 2 of 4: ketol-acid reductoisomerase (NADP(+)) (EC 1.1.1.86); ketol-acid reductoisomerase [NAD(P)(+)] (EC 1.1.1.383). Genes: ilvC (SAMN05444338_11628, A0A1H3EXE5)
  (2R)-2,3-dihydroxy-3-methylbutanoate + NADP(+) = (2S)-2-acetolactate + NADPH + H(+) [RHEA:22068]
  (2R,3R)-2,3-dihydroxy-3-methylpentanoate + NADP(+) = (S)-2-ethyl-2-hydroxy-3-oxobutanoate + NADPH + H(+) [RHEA:13493]
Step 3 of 4: dihydroxy-acid dehydratase (EC 4.2.1.9). Genes: ilvD (SAMN05444338_11631, A0A1H3EZ35)
  (2R)-2,3-dihydroxy-3-methylbutanoate = 3-methyl-2-oxobutanoate + H2O [RHEA:24809]
  (2R,3R)-2,3-dihydroxy-3-methylpentanoate = (S)-3-methyl-2-oxopentanoate + H2O [RHEA:27694]
